Pathway: Galactose metabolism - Thermatribacter velox
KEGG pathway tvx00052
Organism: Thermatribacter velox (Prokaryotes > Bacteria > Atribacterota > Thermatribacter)
Projected from a reference pathway through KEGG orthologs, so not all of it need apply to this organism.
Only part of this genome's gene assignments is listed here.
Class: Metabolism > Carbohydrate metabolism

## Reactions
D-Tagatose 6-phosphate <=> D-Tagatose 1,6-bisphosphate. D-Tagatose 6-phosphate + ATP <=> D-Tagatose 1,6-bisphosphate + ADP (R03236, EC 2.7.1.11). Catalysed by ATP-dependent phosphofructokinase / diphosphate-dependent phosphofructokinase: QBE54_00165, pfp (QBE54_06395).
alpha-D-Galactosyl-(1->3)-1D-myo-inositol <=> D-Galactose + myo-Inositol. alpha-D-Galactosyl-(1->3)-1D-myo-inositol + H2O <=> myo-Inositol + D-Galactose (R01194, EC 3.2.1.22). Catalysed by alpha-galactosidase: melA (QBE54_07500).
Raffinose => Sucrose. Raffinose + H2O <=> D-Galactose + Sucrose (R01103, EC 3.2.1.22). Catalysed by alpha-galactosidase: melA.
Melibiose => D-Galactose + D-Glucose. Melibiose + H2O <=> D-Galactose + D-Glucose (R01101, EC 3.2.1.22). Catalysed by alpha-galactosidase: melA.
Stachyose => D-Galactose + Raffinose. Stachyose + H2O <=> Raffinose + D-Galactose (R03634, EC 3.2.1.22). Catalysed by alpha-galactosidase: melA.
D-Gal alpha 1->6D-Gal alpha 1->6D-Glucose => Melibiose + D-Galactose. D-Gal alpha 1->6D-Gal alpha 1->6D-Glucose + H2O <=> D-Galactose + Melibiose (R05549, EC 3.2.1.22). Catalysed by alpha-galactosidase: melA.
D-Glucose 1-phosphate <=> UDP-glucose. UTP + D-Glucose 1-phosphate <=> Diphosphate + UDP-glucose (R00289, EC 2.7.7.9). Catalysed by UTP--glucose-1-phosphate uridylyltransferase: galU (QBE54_08900).
3-beta-D-Galactosyl-sn-glycerol <=> Glycerol + D-Galactose. 3-beta-D-Galactosyl-sn-glycerol + H2O <=> D-Galactose + Glycerol (R01104, EC 3.2.1.22). Catalysed by alpha-galactosidase: melA.
Epimelibiose <=> D-Mannose + D-Galactose. Epimelibiose + H2O <=> D-Mannose + D-Galactose (R01329, EC 3.2.1.22). Catalysed by alpha-galactosidase: melA.
Melibiitol <=> D-Sorbitol + D-Galactose. Melibiitol + H2O <=> D-Sorbitol + D-Galactose (R02926, EC 3.2.1.22). Catalysed by alpha-galactosidase: melA.
